Regulon: LOC103853949 targets
Species: Brassica rapa
Database: PlantRegMap
Method: promoter motif matches that lie in conserved elements or pass the FunTFBS conservation filter

Targets with a functional binding site (FunTFBS) (69):
LOC103868427 LOC103834023 LOC103871908 LOC103856575 LOC103861973 LOC103846377 LOC103871966 LOC103857073 LOC103850442 LOC103866561 LOC103833548 LOC103829021 LOC103861341 LOC103849086 LOC103834793 LOC103830612 LOC103858563 MIR5721 LOC103840422 LOC103853494 LOC103874975 LOC103835038 LOC103832153 LOC103860563 LOC103849568
LOC103860424 LOC103855299 LOC103835328 LOC103873217 LOC103874775 LOC103841957 LOC103841834 LOC103856977 LOC103827767 LOC103855228 LOC103859014 LOC103855670 LOC103870827 LOC103836037 LOC103843493 LOC103843534 LOC103873831 LOC103839976 LOC103863284 LOC103851293 LOC103856576 LOC103852760 LOC103838237 LOC103836054 LOC103852010
LOC103846736 LOC103855738 LOC103840394 LOC103838578 LOC103853559 LOC103837613 LOC103837240 LOC103848957 LOC103867323 LOC103843966 LOC103852025 LOC103871157 LOC103862190 TRNAR-ACG LOC103836036 LOC103841302 LOC103862457 LOC103837614 LOC103849638

Targets with a motif in a conserved element (293):
LOC103827839, LOC103827975, LOC103828084, LOC103828839, LOC103828930, LOC103829020, LOC103829145, LOC103829190, LOC103829505, LOC103829559, LOC103829784, LOC103829846, LOC103829946, LOC103830053, LOC103830278, LOC103830393, LOC103830436, LOC103830437, LOC103830823, LOC103830930, LOC103831187, LOC103831827, LOC103832144, LOC103832358, LOC103832485,
LOC103832492, LOC103832528, LOC103832562, LOC103832575, LOC103832924, LOC103833100, LOC103833650, LOC103833787, LOC103834051, LOC103834053, LOC103834091, LOC103834273, LOC103834456, LOC103834508, LOC103834616, LOC103834629, LOC103834742, LOC103834808, LOC103834941, LOC103834950, LOC103834974, LOC103834992, LOC103835070, LOC103835283, LOC103836130,
LOC103836326, LOC103836850, LOC103836983, LOC103837012, LOC103837219, LOC103837300, LOC103837909, LOC103838034, LOC103838101, LOC103838157, LOC103838747, LOC103838823, LOC103839381, LOC103839483, LOC103839514, LOC103839772, LOC103839918, LOC103840056, LOC103840064, LOC103840631, LOC103840632, LOC103840662, LOC103840664, LOC103840712, LOC103840734,
LOC103840754, LOC103840842, LOC103841010, LOC103841056, LOC103841175, LOC103841290, LOC103841408, LOC103841489, LOC103841882, LOC103842251, LOC103842377, LOC103842558, LOC103842607, LOC103842838, LOC103842978, LOC103843010, LOC103843206, LOC103843209, LOC103843347, LOC103843416, LOC103843462, LOC103843559, LOC103843870, LOC103843962, LOC103843972,
LOC103843974, LOC103844049, LOC103844193, LOC103844649, LOC103844781, LOC103844785, LOC103844858, LOC103844936, LOC103844938, LOC103845077, LOC103845297, LOC103845517, LOC103845921, LOC103846160, LOC103846177, LOC103846398, LOC103846471, LOC103846518, LOC103846522, LOC103846622, LOC103846676, LOC103847106, LOC103847420, LOC103847455, LOC103847460,
LOC103847463, LOC103848419, LOC103848475, LOC103849438, LOC103849623, LOC103850045, LOC103850049, LOC103850399, LOC103850405, LOC103850658, LOC103850794, LOC103850908, LOC103851032, LOC103851321, LOC103851530, LOC103851658, LOC103851662, LOC103851678, LOC103852062, LOC103852198, LOC103852483, LOC103852661, LOC103852857, LOC103852866, LOC103853100,
LOC103853261, LOC103853556, LOC103853836, LOC103854283, LOC103854501, LOC103854882, LOC103855005, LOC103855065, LOC103855158, LOC103855225, LOC103855420, LOC103855717, LOC103855932, LOC103855985, LOC103856052, LOC103856259, LOC103856835, LOC103856909, LOC103856914, LOC103856943, LOC103857257, LOC103857366, LOC103857596, LOC103857597, LOC103857852,
LOC103857888, LOC103857914, LOC103857939, LOC103857952, LOC103857982, LOC103858009, LOC103858016, LOC103858132, LOC103858315, LOC103858351, LOC103858437, LOC103858720, LOC103858760, LOC103858885, LOC103858887, LOC103858903, LOC103858989, LOC103859237, LOC103859295, LOC103859493, LOC103859616, LOC103859762, LOC103859774, LOC103860026, LOC103860043,
LOC103860247, LOC103860268, LOC103860372, LOC103860391, LOC103860604, LOC103860643, LOC103860862, LOC103860864, LOC103860996, LOC103861034, LOC103861398, LOC103861399, LOC103861423, LOC103861434, LOC103861439, LOC103861647, LOC103861787, LOC103861834, LOC103862536, LOC103862831, LOC103862849, LOC103863085, LOC103863372, LOC103863411, LOC103863457,
LOC103863503, LOC103863880, LOC103863886, LOC103864004, LOC103864054, LOC103864449, LOC103865146, LOC103865707, LOC103865726, LOC103865822, LOC103866106, LOC103866137, LOC103866138, LOC103866191, LOC103866230, LOC103866231, LOC103866314, LOC103866627, LOC103866742, LOC103866973, LOC103866989, LOC103867059, LOC103867182, LOC103867399, LOC103867820,
LOC103867852, LOC103867881, LOC103867886, LOC103867989, LOC103868083, LOC103868300, LOC103868546, LOC103868574, LOC103868642, LOC103868722, LOC103869537, LOC103869563, LOC103869628, LOC103869710, LOC103869910, LOC103870218, LOC103870283, LOC103870307, LOC103870545, LOC103871251, LOC103871255, LOC103871727, LOC103872000, LOC103872175, LOC103872512,
LOC103873129, LOC103873254, LOC103873260, LOC103873492, LOC103874009, LOC103874087, LOC103874104, LOC103874209, LOC103874309, LOC103874354, LOC103874676, LOC103875106, LOC103875264, LOC103875265, TRNAP-AGG, TRNAP-UGG, TRNAS-AGA, TRNAS-UGA
